A KEGG organism pathway
Organism: Pseudoalteromonas sp. MT33b (Prokaryotes > Bacteria > other Gammaproteobacteria > Pseudoalteromonas)
Derived from the reference map by orthology, which does not show that the pathway is active here.

Reactions
5-Fluoromuconolactone => 2-Maleylacetate. 5-Fluoromuconolactone + H2O <=> 2-Maleylacetate + Hydrofluoric acid (R08120, EC 3.1.1.45). Catalysed by carboxymethylenebutenolidase: H3302_10990.
4-Fluoromuconolactone => 2-Maleylacetate. 4-Fluoromuconolactone + H2O <=> 2-Maleylacetate + Hydrofluoric acid (R08121, EC 3.1.1.45). Catalysed by carboxymethylenebutenolidase: H3302_10990.

Compounds on the reference map, across all species
Catechol; 2-Maleylacetate; 2-Chlorobenzoate; 2-Fluorobenzoate; 3-Fluorobenzoate; 4-Chlorobenzoate; 4-Fluorobenzoate; 4-Fluorobenzoyl-CoA; 4-Hydroxybenzoyl-CoA; 3,5-Dibromo-4-hydroxybenzoate; Bromoxynil; 4-Chlorobenzoyl-CoA; 2,4-Dichlorobenzoate; 2,4-Dichlorobenzoyl-CoA; Fluorobenzene; 3,5-Dibromo-4-hydroxybenzamide; 2,6-Dibromophenol; 2,6-Dibromohydroquinone; 2-Bromomaleylacetate; 3-Fluorocatechol; 4-Fluorocatechol; 3-Fluoro-cis,cis-muconate; 2-Fluoro-cis,cis-muconate; 4-Fluoromuconolactone; 5-Fluoromuconolactone; 3-Fluorocyclohexadiene-cis,cis-1,2-diol-1-carboxylate; 5-Fluorocyclohexadiene-cis,cis-1,2-diol-1-carboxylate; 4-Fluorocyclohexadiene-cis,cis-1,2-diol-1-carboxylate; 6-Fluorocyclohexadiene-cis,cis-1,2-diol-1-carboxylate; 2-Fluorocyclohexadiene-cis,cis-1,2-diol-1-carboxylate; 4-Fluorocyclohexadiene-cis,cis-1,2-diol; 1-Fluorocyclohexadiene-cis,cis-1,2-diol

Name of this pathway: Fluorobenzoate degradation - Pseudoalteromonas sp. MT33b
KEGG pathway psmb00364
Class: Metabolism > Xenobiotics biodegradation and metabolism

Related pathways
Benzoate degradation
